Protoheme biosynthesis in Albimonas pacifica

Class: Porphyrin-containing compound metabolism. Proteins placed by automatic annotation (unreviewed entries).

Sub-pathway: protoheme from protoporphyrin-IX
Step 1 of 1: protoporphyrin ferrochelatase (EC 4.98.1.1); coproporphyrin ferrochelatase (EC 4.99.1.9). Genes: hemH (SAMN05216258_10942, A0A1I3KPG1)
  heme b + 2 H(+) = protoporphyrin IX + Fe(2+) [RHEA:22584]
  Fe-coproporphyrin III + 2 H(+) = coproporphyrin III + Fe(2+) [RHEA:49572]
